Organism: Brassica rapa FPsc
Source: Brapa_fpscCyc enzyme list, placed on PMN pathways by enzyme name (computationally predicted pathway/genome database)

Reactions in order:
1. H+ + teasterone + NADPH + dioxygen => 7-oxateasterone + NADP+ + H2O (EC 1.14.13)
   no enzyme is linked to this step in the database
2. 7-oxateasterone => 7-oxatyphasterol
   no enzyme is linked to this step in the database
3. H+ + typhasterol + NADPH + dioxygen => 7-oxatyphasterol + NADP+ + H2O (EC 1.14.13)
   no enzyme is linked to this step in the database
4. campesterol => campest-4-en-3β-ol (EC 5.3.3.1)
   no enzyme is linked to this step in the database
5. campest-4-en-3β-ol + NAD+ => campest-4-en-3-one + NADH + H+ (EC 1.1.1.357)
   no enzyme is linked to this step in the database
6. H+ + campest-4-en-3-one + dioxygen + NADPH => (22α)-hydroxy-campest-4-en-3-one + H2O + NADP+ (EC 1.14.13)
   enzyme: campest-4-en-3-one hydroxylase, encoded by Brara.B00550, Brara.A02124, Brara.I03407, Brara.J02018
7. H+ + campesterol + dioxygen + NADPH => (22α)-hydroxy-campesterol + H2O + NADP+ (EC 1.14.13)
   enzyme: campesterol,NADPH:oxygen oxidoreductase, encoded by Brara.B00550, Brara.A02124, Brara.I03407, Brara.J02018
8. (22α)-hydroxy-campesterol + an oxidized electron carrier => (22α)-hydroxy-campest-4-en-3-one + a reduced two electron carrier (EC 1.1.99)
   no enzyme is linked to this step in the database
9. H+ + (22α)-hydroxy-campest-4-en-3-one + NADPH => (22S,24R)-22-hydroxy-5α-ergostan-3-one + NADP+ (EC 1.3.1)
   no enzyme is linked to this step in the database
   follows step 6
10. H+ + campest-4-en-3-one + NADPH => (5α)-campestan-3-one + NADP+ (EC 1.3.1)
   no enzyme is linked to this step in the database
   follows step 5
11. H+ + (5α)-campestan-3-one + dioxygen + NADPH => (22S,24R)-22-hydroxy-5α-ergostan-3-one + H2O + NADP+ (EC 1.14.13)
   no enzyme is linked to this step in the database
12. (22S,24R)-22-hydroxy-5α-ergostan-3-one + a reduced two electron carrier => 6-deoxocathasterone + an oxidized electron carrier (EC 1.1)
   no enzyme is linked to this step in the database
   follows step 9
13. (5α)-campestan-3-one + a reduced two electron carrier => campestanol + an oxidized electron carrier (EC 1.1)
   no enzyme is linked to this step in the database
   follows step 10
14. H+ + campestanol + dioxygen + NADPH => 6-deoxocathasterone + H2O + NADP+ (EC 1.14.13)
   enzyme: campestanol hydroxylase, encoded by Brara.B00550, Brara.A02124, Brara.I03407, Brara.J02018
15. 6-deoxocathasterone + dioxygen + a reduced two electron carrier => 6-deoxoteasterone + H2O + an oxidized electron carrier (EC 1.14.99)
   enzyme: 6-deoxocathasterone hydroxylase, encoded by Brara.C00222, Brara.B00185, Brara.J02646
   follows step 12
16. 6-deoxoteasterone + an oxidized electron carrier => 3-dehydro-6-deoxoteasterone + a reduced two electron carrier (EC 1.1)
   no enzyme is linked to this step in the database
17. (22S,24R)-22-hydroxy-5α-ergostan-3-one + dioxygen + NADPH + H+ => 3-dehydro-6-deoxoteasterone + NADP+ + H2O (EC 1.14.13.112)
   enzyme: (22S)-22-hydroxy-5alpha-campestan-3-one C-23 hydroxylase, encoded by Brara.K01317, Brara.A00215, Brara.E02745, Brara.A03236
   follows step 9
18. H+ + (22α)-hydroxy-campest-4-en-3-one + NADPH + dioxygen => (22R,23R)-22,23-dihydroxy-campest-4-en-3-one + NADP+ + H2O (EC 1.14.13)
   enzyme: (22S)-22-hydroxy-campest-4-en-3-one C-23 hydroxylase, encoded by Brara.K01317, Brara.A00215, Brara.E02745, Brara.A03236
   follows step 8
19. H+ + (22α)-hydroxy-campesterol + NADPH + dioxygen => (22R,23R)-22,23-dihydroxycampesterol + NADP+ + H2O (EC 1.14.13)
   enzyme: (22S)-22-hydroxy-campesterol C-23 hydroxylase, encoded by Brara.K01317, Brara.A00215, Brara.E02745, Brara.A03236
   follows step 7
20. (22R,23R)-22,23-dihydroxycampesterol + an oxidized electron carrier => (22R,23R)-22,23-dihydroxy-campest-4-en-3-one + a reduced two electron carrier (EC 1.1.99)
   no enzyme is linked to this step in the database
21. (22R,23R)-22,23-dihydroxy-campest-4-en-3-one + a reduced two electron carrier => 3-dehydro-6-deoxoteasterone + an oxidized electron carrier (EC 1.1)
   no enzyme is linked to this step in the database
   follows step 18
22. 3-dehydro-6-deoxoteasterone + a reduced two electron carrier => 6-deoxotyphasterol + an oxidized electron carrier (EC 1.1)
   no enzyme is linked to this step in the database
   follows step 17, 16
23. a reduced two electron carrier + (22S,24R)-22-hydroxy-5α-ergostan-3-one => 3-epi-6-deoxocathasterone + an oxidized electron carrier (EC 1.1.99)
   no enzyme is linked to this step in the database
   follows step 9
24. H+ + 3-epi-6-deoxocathasterone + NADPH + dioxygen => 6-deoxotyphasterol + NADP+ + H2O (EC 1.14.13)
   enzyme: 3-epi-6-deoxocathasterone C-23 hydroxylase, encoded by Brara.K01317, Brara.A00215, Brara.E02745, Brara.A03236

Genes (11): Brara.B00550, Brara.A02124, Brara.I03407, Brara.J02018, Brara.C00222, Brara.B00185, Brara.J02646, Brara.K01317, Brara.A00215, Brara.E02745, Brara.A03236

The pathway described above is: superpathway of C28 brassinosteroid biosynthesis

Identifier: PWY-6544
Sub-pathways: brassinosteroid biosynthesis II
Evidence in the reference record: experimental
References: PMID 17138693, 12529536

Summary (from the reference record of this pathway):
Brassinosteroids (BRs) are steroidal hormones that regulate the growth and development of plants. The most abundant and widely occurring BRs are C28 steroids, and among them, brassinolide (BL) is the most biologically active one. The biosynthesis pathway of BL was initially elucidated by extensive metabolic studies which suggested parallel-branched pathways, namely the early and late C-6 oxidation pathways (brassinosteroid biosynthesis I). In all plant species examined to date, the 6-deoxo intermediates are predominant indicating that the late C-6 oxidation branch is the main route. Following the identification and biochemical characterization of CYP P450s involved in BR biosynthesis, an early C-22 oxidation branch (brassinosteroid biosynthesis II) was proposed which was indicated to be the dominant route leading to BL biosynthesis. More recently, a new shortcut via C-23 hydroxylation following C-22 oxidation was demonstrated (brassinosteroid biosynthesis II). Additional modifications (for example, lactonization) of the intermediates have also been reported [PMID 18685225]. The BL biosynthesis pathway may be best represented as a grid where substantial interconnections between the different proposed routes exist [PMID 17138693, 12529536].
